Pathway: Thiamine metabolism - Xanthomonas medicagonis
KEGG pathway xmd00730
Organism: Xanthomonas medicagonis (Prokaryotes > Bacteria > other Gammaproteobacteria > Xanthomonas)
Projected from a reference pathway through KEGG orthologs, so not all of it need apply to this organism.
Only part of this genome's gene assignments is listed here.
Class: Metabolism > Metabolism of cofactors and vitamins

Thiamine biosynthesis, prokaryotes, AIR (+ DXP/tyrosine) => TMP/TPP (module M00127, partly present)
1) Sulfur-carrier protein => Adenylyl-[sulfur-carrier protein]. Reaction R07459.
2) Adenylyl-[sulfur-carrier protein] => Thiocarboxy-[sulfur-carrier protein]. Reaction R07461.
3) New starting compound: L-Tyrosine => Iminoglycine. Reaction R10246.
4) 1-Deoxy-D-xylulose 5-phosphate + Iminoglycine + Thiocarboxy-[sulfur-carrier protein] => 2-[(2R,5Z)-2-Carboxy-4-methylthiazol-5(2H)-ylidene]ethyl phosphate. 1-Deoxy-D-xylulose 5-phosphate + Iminoglycine + Thiocarboxy-[sulfur-carrier protein] <=> 2-[(2R,5Z)-2-Carboxy-4-methylthiazol-5(2H)-ylidene]ethyl phosphate + Sulfur-carrier protein + 2 H2O (R10247, EC 2.8.1.10). Catalysed by thiazole synthase: AB3X07_05980.
5) 2-[(2R,5Z)-2-Carboxy-4-methylthiazol-5(2H)-ylidene]ethyl phosphate => 2-(2-Carboxy-4-methylthiazol-5-yl)ethyl phosphate. Reaction R09977.
6) New starting compound: Aminoimidazole ribotide => 4-Amino-2-methyl-5-(phosphooxymethyl)pyrimidine. Aminoimidazole ribotide + S-Adenosyl-L-methionine <=> 4-Amino-2-methyl-5-(phosphooxymethyl)pyrimidine + 5'-Deoxyadenosine + L-Methionine + Formate + CO (R03472, EC 4.1.99.17). Catalysed by phosphomethylpyrimidine synthase: thiC (AB3X07_04930).
7) 4-Amino-2-methyl-5-(phosphooxymethyl)pyrimidine => 4-Amino-5-hydroxymethyl-2-methylpyrimidine diphosphate. ATP + 4-Amino-2-methyl-5-(phosphooxymethyl)pyrimidine <=> ADP + 4-Amino-5-hydroxymethyl-2-methylpyrimidine diphosphate (R04509, EC 2.7.4.7). Catalysed by hydroxymethylpyrimidine/phosphomethylpyrimidine kinase: thiD (AB3X07_12510).
8) 4-Amino-5-hydroxymethyl-2-methylpyrimidine diphosphate + 2-(2-Carboxy-4-methylthiazol-5-yl)ethyl phosphate => Thiamin monophosphate. 4-Amino-5-hydroxymethyl-2-methylpyrimidine diphosphate + 2-(2-Carboxy-4-methylthiazol-5-yl)ethyl phosphate <=> Thiamin monophosphate + Diphosphate + CO2 (R10712, EC 2.5.1.3). Catalysed by thiamine-phosphate pyrophosphorylase: thiE (AB3X07_05115).
9) Thiamin monophosphate => Thiamin diphosphate. ATP + Thiamin monophosphate <=> ADP + Thiamin diphosphate (R00617, EC 2.7.4.16). Catalysed by thiamine-monophosphate kinase: thiL (AB3X07_18900).

Thiamine salvage pathway, HMP/HET => TMP (module M00899, partly present)
1) 5-(2-Hydroxyethyl)-4-methylthiazole => 4-Methyl-5-(2-phosphooxyethyl)thiazole. Reaction R04448.
2) New starting compound: 4-Amino-5-hydroxymethyl-2-methylpyrimidine => 4-Amino-2-methyl-5-(phosphooxymethyl)pyrimidine. ATP + 4-Amino-5-hydroxymethyl-2-methylpyrimidine <=> ADP + 4-Amino-2-methyl-5-(phosphooxymethyl)pyrimidine (R03471, EC 2.7.1.49). Catalysed by hydroxymethylpyrimidine/phosphomethylpyrimidine kinase: thiD.
3) 4-Amino-2-methyl-5-(phosphooxymethyl)pyrimidine => 4-Amino-5-hydroxymethyl-2-methylpyrimidine diphosphate. Reaction R04509 (thiD), as in step 7 of module M00127.
4) 4-Amino-5-hydroxymethyl-2-methylpyrimidine diphosphate + 4-Methyl-5-(2-phosphooxyethyl)thiazole => Thiamin monophosphate. 4-Amino-5-hydroxymethyl-2-methylpyrimidine diphosphate + 4-Methyl-5-(2-phosphooxyethyl)thiazole <=> Diphosphate + Thiamin monophosphate (R03223, EC 2.5.1.3). Catalysed by thiamine-phosphate pyrophosphorylase: thiE.

Further reactions
Thiamin monophosphate => Thiamine. Thiamin monophosphate + H2O <=> Thiamine + Orthophosphate (R02135, EC 3.1.3.1, 3.1.3.100). Catalysed by alkaline phosphatase: AB3X07_15245; ribosome biogenesis GTPase / thiamine phosphate phosphatase: rsgA (AB3X07_04650).
Thiamin diphosphate => Thiamin monophosphate. Thiamin diphosphate + H2O <=> Thiamin monophosphate + Orthophosphate (R00615, EC 3.6.1.-). Catalysed by ribosome biogenesis GTPase / thiamine phosphate phosphatase: rsgA.
Thiamin diphosphate => Thiamin triphosphate. Thiamin diphosphate + ADP <=> Thiamin triphosphate + AMP (R11319, EC 2.7.4.3). Catalysed by adenylate kinase: AB3X07_05000.
D-Glyceraldehyde 3-phosphate + Pyruvate => 1-Deoxy-D-xylulose 5-phosphate. Pyruvate + D-Glyceraldehyde 3-phosphate <=> 1-Deoxy-D-xylulose 5-phosphate + CO2 (R05636, EC 2.2.1.7). Catalysed by 1-deoxy-D-xylulose-5-phosphate synthase: dxs (AB3X07_14215).
